Terpenoid backbone biosynthesis in Ruminococcus bromii ATCC 27255
Subsystem of AGORA2 Ruminococcus bromii ATCC 27255, a genome-scale metabolic model of Ruminococcus bromii ATCC 27255, version 2.01. It holds 9 reactions and 8 genes.

1. 1-deoxy-D-xylulose 5-phosphate synthase, EC 4.1.3.37
   Glyceraldehyde 3-phosphate + proton + Pyruvate → Carbon dioxide + 1-deoxy-D-xylulose 5-phosphate  (cytosol)
   Genes: RBATCC27255_RS06850 or RBATCC27255_RS08275

2. 1-deoxy-D-xylulose reductoisomerase, reversible, EC 1.1.1.267
   1-deoxy-D-xylulose 5-phosphate + proton + Nicotinamide adenine dinucleotide phosphate - reduced ⇌ 2-C-methyl-D-erythritol 4-phosphate + Nicotinamide adenine dinucleotide phosphate  (cytosol)
   Genes: RBATCC27255_RS01700

3. 2-C-methyl-D-erythritol 4-phosphate cytidylyltransferase, EC 2.7.7.60
   2-C-methyl-D-erythritol 4-phosphate + CTP + proton → 4-(cytidine 5-diphospho)-2-C-methyl-D-erythritol + Diphosphate  (cytosol)
   Genes: RBATCC27255_RS01455 or RBATCC27255_RS06665

4. 4-(cytidine 5-diphospho)-2-C-methyl-D-erythritol kinase, EC 2.7.1.148
   4-(cytidine 5-diphospho)-2-C-methyl-D-erythritol + ATP → 2-phospho-4-(cytidine 5-diphospho)-2-C-methyl-D-erythritol + ADP + proton  (cytosol)
   Genes: RBATCC27255_RS06390

5. 2-C-methyl-D-erythritol 2,4-cyclodiphosphate synthase, EC 4.6.1.12
   2-phospho-4-(cytidine 5-diphospho)-2-C-methyl-D-erythritol → 2-C-methyl-D-erythritol 2,4-cyclodiphosphate + CMP  (cytosol)
   Genes: RBATCC27255_RS01460

6. 2C-methyl-D-erythritol 2,4 cyclodiphosphate dehydratase, EC 1.17.7.1
   2-C-methyl-D-erythritol 2,4-cyclodiphosphate + Nicotinamide adenine dinucleotide - reduced → 1-hydroxy-2-methyl-2-(E)-butenyl 4-diphosphate + Water + Nicotinamide adenine dinucleotide  (cytosol)
   Genes: RBATCC27255_RS01710

7. 1-hydroxy-2-methyl-2-(E)-butenyl 4-diphosphate reductase (dmpp), EC 1.17.1.2
   1-hydroxy-2-methyl-2-(E)-butenyl 4-diphosphate + proton + Nicotinamide adenine dinucleotide - reduced → Dimethylallyl diphosphate + Water + Nicotinamide adenine dinucleotide  (cytosol)

8. prenyl transferase, EC 2.5.1.30
   Farnesyl diphosphate + 4 Isopentenyl diphosphate → all-trans-Heptaprenyl diphosphate + 4 Diphosphate  (cytosol)

9. all-trans-Heptaprenyltransferase, EC 2.5.1.90
   all-trans-Heptaprenyl diphosphate + Isopentenyl diphosphate → all-trans-Octaprenyl diphosphate + Diphosphate  (cytosol)

Genes: RBATCC27255_RS06390, RBATCC27255_RS01700, RBATCC27255_RS06850, RBATCC27255_RS08275, RBATCC27255_RS01710, RBATCC27255_RS01460, RBATCC27255_RS01455, RBATCC27255_RS06665